CDP-diacylglycerol biosynthesis in Streptomyces yokosukanensis

Class: Phospholipid metabolism. Proteins placed by automatic annotation (unreviewed entries).

Sub-pathway: CDP-diacylglycerol from sn-glycerol 3-phosphate
Step 3 of 3: phosphatidate cytidylyltransferase (EC 2.7.7.41). Genes: AQI95_30225 (A0A117Q071)
  a 1,2-diacyl-sn-glycero-3-phosphate + CTP + H(+) = a CDP-1,2-diacyl-sn-glycerol + diphosphate [RHEA:16229]
